Organism: Janthinobacterium tructae. Proteins placed by automatic annotation (unreviewed entries).

Sub-pathway: heme O from protoheme
Step 1 of 1: heme o synthase (EC 2.5.1.141). Genes: ctaB (FJQ89_22455, A0A4Y6RKA8)
  heme b + (2E,6E)-farnesyl diphosphate + H2O = Fe(II)-heme o + diphosphate [RHEA:28070]

Pathway: heme O biosynthesis (porphyrin-containing compound metabolism) in Janthinobacterium tructae.
